Valine, leucine, and isoleucine metabolism in Oscillibacter valericigenes Sjm18 20
Subsystem of EMBL GEMs Oscillibacter valericigenes Sjm18 20, a genome-scale metabolic model of Oscillibacter valericigenes Sjm18 20. It holds 15 reactions and 9 genes.
The model file names no subsystems; reactions are grouped by the subsystem or pathway that their identifiers have in BiGG, VMH, KEGG or MetaCyc, so a group may be only a fragment of its pathway.

- H+ + 2 Pyruvate -> (S)-2-Acetolactate + CO2 in the cytosol. Acetolactate synthase (EC 2.2.1.6), encoded by WP_014119354.1.
- (R)-2,3-Dihydroxy-3-methylbutanoate + NADP+ <-> (S)-2-Acetolactate + H+ + NADPH in the cytosol. Ketol-acid reductoisomerase (2,3-dihydroxy-3-methylbutanoate) (EC 1.1.1.86), no gene assigned.
- (R)-2,3-Dihydroxy-3-methylbutanoate -> 3-Methyl-2-oxobutanoate + H2O in the cytosol. Dihydroxy-acid dehydratase (2,3-dihydroxy-3-methylbutanoate) (EC 4.2.1.9), encoded by WP_014116275.1 or WP_014120149.1.
- 3-Methyl-2-oxobutanoate + Acetyl-CoA + H2O -> 3-Carboxy-3-hydroxy-4-methylpentanoate + CoA + H+ in the cytosol. 2-isopropylmalate synthase (EC 2.3.3.13), encoded by WP_014120170.1.
- 2-Isopropylmaleate + H2O <-> 3-Carboxy-3-hydroxy-4-methylpentanoate in the cytosol. 2-isopropylmalate hydratase (EC 4.2.1.33), encoded by WP_014120168.1 and WP_014120169.1.
- 2-Oxoglutarate + L-Valine <-> 3-Methyl-2-oxobutanoate + L-Glutamate in the cytosol. Valine transaminase (EC 2.6.1.6), encoded by WP_014119601.1.
- 2-Oxoglutarate + L-Isoleucine <-> (S)-3-Methyl-2-oxopentanoate + L-Glutamate in the cytosol. Isoleucine transaminase (EC 2.6.1.42), encoded by WP_014119601.1.
- 2-Oxoglutarate + L-Leucine <-> 4-Methyl-2-oxopentanoate + L-Glutamate in the cytosol. Leucine transaminase (EC 2.6.1.67), encoded by WP_014119601.1.
- 3-Carboxy-2-hydroxy-4-methylpentanoate + NAD+ -> 3-Carboxy-4-methyl-2-oxopentanoate + H+ + NADH in the cytosol. 3-isopropylmalate dehydrogenase (EC 1.1.1.85), encoded by WP_014120167.1.
- 3-Carboxy-4-methyl-2-oxopentanoate + H+ -> 4-Methyl-2-oxopentanoate + CO2 in the cytosol. 2-Oxo-4-methyl-3-carboxypentanoate decarboxylation (EC 1.1.1.85), encoded by WP_014120167.1 (can also be spontaneous).
- 3-Carboxy-2-hydroxy-4-methylpentanoate <-> 2-Isopropylmaleate + H2O in the cytosol. 3-isopropylmalate dehydratase (EC 4.2.1.33), encoded by WP_014120168.1 and WP_014120169.1.
- L-Threonine -> 2-Oxobutanoate + Ammonium in the cytosol. L-threonine deaminase (EC 4.3.1.19), encoded by WP_014119807.1.
- 2-Oxobutanoate + H+ + Pyruvate -> (S)-2-Aceto-2-hydroxybutanoate + CO2 in the cytosol. 2-aceto-2-hydroxybutanoate synthase (EC 2.2.1.6), no gene assigned.
- (S)-2-Aceto-2-hydroxybutanoate + H+ + NADPH <-> (R)-2,3-Dihydroxy-3-methylpentanoate + NADP+ in the cytosol. Ketol-acid reductoisomerase (2-Acetolactate) (EC 1.1.1.86), no gene assigned.
- (R)-2,3-Dihydroxy-3-methylpentanoate -> (S)-3-Methyl-2-oxopentanoate + H2O in the cytosol. Dihydroxy-acid dehydratase (2,3-dihydroxy-3-methylpentanoate) (EC 4.2.1.9), encoded by WP_014116275.1 or WP_014120149.1.

Genes: WP_014119354.1, WP_014116275.1, WP_014120149.1, WP_014119601.1, WP_014120167.1, WP_014120168.1, WP_014120169.1, WP_014120170.1, WP_014119807.1